Organism: Homo sapiens
Evidence: text mining, prediction, high-throughput screens or automatic expansion of pathway diagrams; not curated as such by hand

Text-mined or predicted regulation:
Transcription factors without a cited paper, each regulates transcription of [this gene product]: CEBPA, CTCF, E2F1, FOS, FOXA1, GATA3, HNF4A, MITF, PRDM14, SOX2 [PAZAR, DoRothEA confidence D]; ETS1 [HOCOMOCO, JASPAR, PAZAR, DoRothEA confidence C]; MEF2B [JASPAR, ReMap, DoRothEA confidence C]; RBPJ [ARACNe-GTEx, ReMap, DoRothEA confidence C]; REST [ReMap, DoRothEA confidence D]

Target: GPATCH2L
Identifier: Q9NWQ4
Protein name: G patch domain-containing protein 2-like